A KEGG organism pathway
Organism: Plutella xylostella (diamondback moth) (Eukaryotes > Animals > Insects > Lepidoptera)
Projected from a reference pathway through KEGG orthologs, so not all of it need apply to this organism.

## Reactions
Isofucosterol => beta-Sitosterol. Isofucosterol + NADPH + H+ <=> beta-Sitosterol + NADP+ (R07488, EC 1.3.1.-). Catalysed by Delta24-sterol reductase: 105383674.
24-Methylenecholesterol => Campesterol. 24-Methylenecholesterol + NADPH + H+ <=> Campesterol + NADP+ (R07493, EC 1.3.1.-). Catalysed by Delta24-sterol reductase: 105383674.
4,4-Dimethyl-5alpha-cholesta-8,14,24-trien-3beta-ol => 14-Demethyllanosterol. 14-Demethyllanosterol + NADP+ <=> 4,4-Dimethyl-5alpha-cholesta-8,14,24-trien-3beta-ol + NADPH + H+ (R05639, EC 1.3.1.70). Catalysed by Delta14-sterol reductase (lamin-B receptor): LBR (105389055).
Zymosterol <=> 5alpha-Cholest-8-en-3beta-ol. Zymosterol + NADPH + H+ <=> 5alpha-Cholest-8-en-3beta-ol + NADP+ (R07498, EC 1.3.1.72). Catalysed by Delta24-sterol reductase: 105383674.
24-Methylenecholesterol => 24-epi-Campesterol. 24-Methylenecholesterol + NADPH + H+ <=> 24-epi-Campesterol + NADP+ (R11096, EC 1.3.1.-). Catalysed by Delta24-sterol reductase: 105383674.
Lanosterol <=> 24,25-Dihydrolanosterol. Lanosterol + NADPH + H+ <=> 24,25-Dihydrolanosterol + NADP+ (R03689, EC 1.3.1.72). Catalysed by Delta24-sterol reductase: 105383674.
14-Demethyllanosterol <=> 4,4-Dimethyl-5alpha-cholesta-8-en-3beta-ol. 14-Demethyllanosterol + NADPH + H+ <=> 4,4-Dimethyl-5alpha-cholesta-8-en-3beta-ol + NADP+ (R07499, EC 1.3.1.72). Catalysed by Delta24-sterol reductase: 105383674.
7-Dehydrodesmosterol <=> 7-Dehydrocholesterol. 7-Dehydrodesmosterol + NADPH + H+ <=> 7-Dehydrocholesterol + NADP+ (R07507, EC 1.3.1.72). Catalysed by Delta24-sterol reductase: 105383674.
Lathosterol <=> 5alpha-Cholesta-7,24-dien-3beta-ol. Lathosterol + NADP+ <=> 5alpha-Cholesta-7,24-dien-3beta-ol + NADPH + H+ (R05703, EC 1.3.1.72). Catalysed by Delta24-sterol reductase: 105383674.
Cholesterol <=> Desmosterol. Cholesterol + NADP+ <=> Desmosterol + H+ + NADPH (R01457, EC 1.3.1.72). Catalysed by Delta24-sterol reductase: 105383674.
Cholesterol ester => Cholesterol. Cholesterol ester + H2O <=> Cholesterol + Fatty acid (R01462, EC 3.1.1.13). Catalysed by lysosomal acid lipase/cholesteryl ester hydrolase: LOC105380426 (105380426), LOC105381861 (105381861), LOC105394797 (105394797), LOC105393474 (105393474), 105393475, LOC105385319 (105385319), LOC105396635 (105396635), LOC105394377 (105394377), 105388515, LOC105393476 (105393476), LOC119690410 (119690410), LOC119693911 (119693911); bile salt-stimulated lipase: ae40 (105390814).

This pathway is Steroid biosynthesis - Plutella xylostella (diamondback moth).
KEGG pathway pxy00100
Class: Metabolism > Lipid metabolism
